Glyoxylate and dicarboxylate metabolism - Actibacterium sp. EMB200-NS6
KEGG pathway con00630
Organism: Actibacterium sp. EMB200-NS6 (Prokaryotes > Bacteria > Alphaproteobacteria > Actibacterium)
Genes are placed on KEGG's reference pathway by orthology. The organism may not use every step.
Only part of this genome's gene assignments is listed here.
Class: Metabolism > Carbohydrate metabolism

Ethylmalonyl pathway (module M00373, complete in this genome)
(1) Acetyl-CoA => Acetoacetyl-CoA. 2 Acetyl-CoA <=> CoA + Acetoacetyl-CoA (R00238, EC 2.3.1.9). Catalysed by acetyl-CoA C-acetyltransferase: TQ29_04375, TQ29_09250, TQ29_15225, TQ29_17555, TQ29_17700.
(2) Acetoacetyl-CoA => (R)-3-Hydroxybutanoyl-CoA. (R)-3-Hydroxybutanoyl-CoA + NADP+ <=> Acetoacetyl-CoA + NADPH + H+ (R01977, EC 1.1.1.36). Catalysed by acetoacetyl-CoA reductase: TQ29_15230.
(3) (R)-3-Hydroxybutanoyl-CoA => Crotonoyl-CoA. (R)-3-Hydroxybutanoyl-CoA <=> Crotonoyl-CoA + H2O (R03027, EC 4.2.1.55). Catalysed by 3-hydroxybutyryl-CoA dehydratase: TQ29_03075, TQ29_17495.
(4) Crotonoyl-CoA => (2S)-Ethylmalonyl-CoA. (2S)-Ethylmalonyl-CoA + NADP+ <=> Crotonoyl-CoA + CO2 + NADPH + H+ (R09291, EC 1.3.1.85). Catalysed by crotonyl-CoA carboxylase/reductase: TQ29_02510.
(5) (2S)-Ethylmalonyl-CoA <=> (2R)-Ethylmalonyl-CoA (R09979, EC 5.1.99.1). Catalysed by methylmalonyl-CoA/ethylmalonyl-CoA epimerase: TQ29_03415.
(6) (2R)-Ethylmalonyl-CoA <=> (2S)-Methylsuccinyl-CoA (R09292, EC 5.4.99.63). Catalysed by ethylmalonyl-CoA mutase: TQ29_02505.
(7) (2S)-Methylsuccinyl-CoA => 2-Methylfumaryl-CoA. (2S)-Methylsuccinyl-CoA + Electron-transferring flavoprotein <=> 2-Methylfumaryl-CoA + Reduced electron-transferring flavoprotein (R09293, EC 1.3.8.12). Catalysed by (2S)-methylsuccinyl-CoA dehydrogenase: TQ29_01745.
(8) 2-Methylfumaryl-CoA => L-erythro-3-Methylmalyl-CoA. L-erythro-3-Methylmalyl-CoA <=> 2-Methylfumaryl-CoA + H2O (R05076, EC 4.2.1.148). Catalysed by 2-methylfumaryl-CoA hydratase: TQ29_02455.
(9) L-erythro-3-Methylmalyl-CoA => Propanoyl-CoA + Glyoxylate. Propanoyl-CoA + Glyoxylate <=> L-erythro-3-Methylmalyl-CoA (R00934, EC 4.1.3.24). Catalysed by malyl-CoA/(S)-citramalyl-CoA lyase: TQ29_15155.
(10) Glyoxylate <=> L-Malyl-CoA. L-Malyl-CoA <=> Acetyl-CoA + Glyoxylate (R00473, EC 4.1.3.24). Catalysed by malyl-CoA/(S)-citramalyl-CoA lyase: TQ29_15155.
(11) L-Malyl-CoA => (S)-Malate. L-Malyl-CoA + H2O <=> (S)-Malate + CoA (R10612, EC 3.1.2.30). Catalysed by (3S)-malyl-CoA thioesterase: TQ29_02440.
(12) From the product of step 9: Propanoyl-CoA => (S)-Methylmalonyl-CoA. ATP + Propanoyl-CoA + HCO3- <=> ADP + Orthophosphate + (S)-Methylmalonyl-CoA (R01859, EC 6.4.1.3). Catalysed by propionyl-CoA carboxylase alpha subunit: TQ29_14240; propionyl-CoA carboxylase beta subunit: TQ29_14265.
(13) (S)-Methylmalonyl-CoA => (R)-Methylmalonyl-CoA. (R)-Methylmalonyl-CoA <=> (S)-Methylmalonyl-CoA (R02765, EC 5.1.99.1). Catalysed by methylmalonyl-CoA/ethylmalonyl-CoA epimerase: TQ29_03415.
(14) (R)-Methylmalonyl-CoA <=> Succinyl-CoA (R00833, EC 5.4.99.2). Catalysed by methylmalonyl-CoA mutase: TQ29_14225.

Photorespiration (module M00532, partly present)
(1) D-Ribulose 1,5-bisphosphate => 2-Phosphoglycolate + 3-Phospho-D-glycerate. D-Ribulose 1,5-bisphosphate + Oxygen <=> 3-Phospho-D-glycerate + 2-Phosphoglycolate (R03140, EC 4.1.1.39). Catalysed by ribulose-bisphosphate carboxylase large chain: rbcL (TQ29_11275); ribulose-bisphosphate carboxylase small chain: TQ29_11280.
(2) 2-Phosphoglycolate => Glycolate. 2-Phosphoglycolate + H2O <=> Glycolate + Orthophosphate (R01334, EC 3.1.3.18). Catalysed by phosphoglycolate phosphatase: TQ29_02100, TQ29_03290, TQ29_06285, TQ29_11305.
(3) Glycolate + Oxygen <=> Glyoxylate + Hydrogen peroxide (R00475, EC 1.1.3.15). Catalysed by glycolate dehydrogenase FAD-linked subunit: TQ29_14640; glycolate dehydrogenase FAD-binding subunit: TQ29_14635; glycolate dehydrogenase iron-sulfur subunit: TQ29_14630.
(4) Hydrogen peroxide => Oxygen. 2 Hydrogen peroxide <=> Oxygen + 2 H2O (R00009, EC 1.11.1.6). Catalysed by catalase: TQ29_09140, TQ29_09330.
(5) From the product of step 3: Glyoxylate + L-Glutamate => 2-Oxoglutarate + Glycine. Glycine + 2-Oxoglutarate <=> Glyoxylate + L-Glutamate (R00372, EC 2.6.1.44). Catalysed by alanine-glyoxylate transaminase / serine-glyoxylate transaminase / serine-pyruvate transaminase: TQ29_12160.
  Alternative to step 5: Glyoxylate => Glycine. L-Alanine + Glyoxylate <=> Pyruvate + Glycine (R00369, EC 2.6.1.44). Catalysed by alanine-glyoxylate transaminase / serine-glyoxylate transaminase / serine-pyruvate transaminase: TQ29_12160.
(6) Glycine => L-Serine. 5,10-Methylenetetrahydrofolate + Glycine + H2O <=> Tetrahydrofolate + L-Serine (R00945, EC 2.1.2.1). Catalysed by glycine hydroxymethyltransferase: glyA (TQ29_04290).
(7) L-Serine + Glyoxylate <=> Hydroxypyruvate + Glycine (R00588, EC 2.6.1.45). Catalysed by alanine-glyoxylate transaminase / serine-glyoxylate transaminase / serine-pyruvate transaminase: TQ29_12160.
(8) Hydroxypyruvate => D-Glycerate. D-Glycerate + NAD+ <=> Hydroxypyruvate + NADH + H+ (R01388, EC 1.1.1.26, 1.1.1.81). Catalysed by glyoxylate reductase: TQ29_02680; glyoxylate/hydroxypyruvate reductase: TQ29_10100. Alternatively: D-Glycerate + NADP+ <=> Hydroxypyruvate + NADPH + H+ (R01392, EC 1.1.1.79, 1.1.1.81). Catalysed by glyoxylate/hydroxypyruvate reductase: TQ29_10100.
(9) D-Glycerate => 3-Phospho-D-glycerate. Reaction R01514.
(10) From the product of step 7: Glycine => Ammonia. Glycine + Tetrahydrofolate + NAD+ <=> 5,10-Methylenetetrahydrofolate + Ammonia + CO2 + NADH + H+ (R01221, EC 1.4.1.27). Catalysed by glycine cleavage system P protein (glycine dehydrogenase): TQ29_10015; dihydrolipoyl dehydrogenase: TQ29_02395, TQ29_10845; glycine cleavage system T protein (aminomethyltransferase): gcvT (TQ29_10030).

Glyoxylate cycle (module M00012, partly present)
(1) Acetyl-CoA + Oxaloacetate <=> Citrate. Citrate + CoA <=> Acetyl-CoA + H2O + Oxaloacetate (R00351, EC 2.3.3.1). Catalysed by citrate synthase: gltA (TQ29_10635).
(2) Citrate <=> cis-Aconitate. Citrate <=> cis-Aconitate + H2O (R01325, EC 4.2.1.3). Catalysed by aconitate hydratase: TQ29_07955.
(3) cis-Aconitate <=> Isocitrate. Isocitrate <=> cis-Aconitate + H2O (R01900, EC 4.2.1.3). Catalysed by aconitate hydratase: TQ29_07955.
(4) Isocitrate => Glyoxylate. Reaction R00479.
(5) Acetyl-CoA + Glyoxylate => (S)-Malate. (S)-Malate + CoA <=> Acetyl-CoA + H2O + Glyoxylate (R00472, EC 2.3.3.9). Catalysed by malate synthase: TQ29_06180. Alternatively: Reaction R00473 (TQ29_15155), as in step 10 of module M00373. Then: Reaction R10612 (TQ29_02440), as in step 11 of module M00373.
(6) (S)-Malate <=> Oxaloacetate. (S)-Malate + NAD+ <=> Oxaloacetate + NADH + H+ (R00342, EC 1.1.1.37). Catalysed by malate dehydrogenase: TQ29_02430.

Further reactions
  Formate <=> CO2. Formate + NAD+ <=> H+ + CO2 + NADH (R00519, EC 1.17.1.9). Catalysed by formate dehydrogenase major subunit: TQ29_11095; formate dehydrogenase subunit delta: TQ29_11105; formate dehydrogenase subunit gamma: TQ29_11085.
  Glycolate <=> Glyoxylate. Glycolate + NADP+ <=> Glyoxylate + NADPH + H+ (R00465, EC 1.1.1.79). Catalysed by glyoxylate/hydroxypyruvate reductase: TQ29_10100.
  Glycolate => Glyoxylate. Glycolate + Acceptor <=> Glyoxylate + Reduced acceptor (R00476, EC 1.1.99.14). Catalysed by glycolate dehydrogenase FAD-linked subunit: TQ29_14640; glycolate dehydrogenase FAD-binding subunit: TQ29_14635; glycolate dehydrogenase iron-sulfur subunit: TQ29_14630.
  Glycolate <=> Glyoxylate. Glycolate + NAD+ <=> Glyoxylate + NADH + H+ (R00717, EC 1.1.1.26). Catalysed by glyoxylate reductase: TQ29_02680.
  L-Glutamate => L-Glutamine. ATP + L-Glutamate + Ammonia <=> ADP + Orthophosphate + L-Glutamine (R00253, EC 6.3.1.2). Catalysed by glutamine synthetase: glnA (TQ29_08015), TQ29_12090, TQ29_12100.
  D-Glycerate => 2-Phospho-D-glycerate. D-Glycerate + ATP <=> 2-Phospho-D-glycerate + ADP (R08572, EC 2.7.1.165). Catalysed by glycerate 2-kinase: TQ29_13565.
  Acetate => Acetyl-CoA. ATP + Acetate + CoA <=> AMP + Diphosphate + Acetyl-CoA (R00235, EC 6.2.1.1). Catalysed by acetyl-CoA synthetase: TQ29_13040.
  4-Hydroxy-2-oxoglutarate <=> Pyruvate + Glyoxylate (R00470, EC 4.1.3.42). Catalysed by 2-dehydro-3-deoxyphosphogluconate aldolase / (4S)-4-hydroxy-2-oxoglutarate aldolase: TQ29_10435.
  N-Formylderivatives => Formate. Formamide + H2O <=> Formate + Ammonia (R00524, EC 3.5.1.49). Catalysed by formamidase: amiF (TQ29_04955), TQ29_08370.
  N-Formylderivatives => Formate. N-Formyl-L-glutamate + H2O <=> Formate + L-Glutamate (R00525, EC 3.5.1.68). Catalysed by N-formylglutamate deformylase: TQ29_15870.
  N-Formylderivatives => Formate. 10-Formyltetrahydrofolate + H2O <=> Formate + Tetrahydrofolate (R00944, EC 3.5.1.10). Catalysed by formyltetrahydrofolate deformylase: TQ29_04700.

Modules complete in this genome
  Ethylmalonyl pathway (M00373)
  Propanoyl-CoA metabolism, propanoyl-CoA => succinyl-CoA (M00741)
  Glycine cleavage system (M00621)
